Osbpl5
Organism: Mus musculus (translated from human by orthology)
Identifier: Q9ER64
Protein name: Oxysterol-binding protein-related protein 5

Regulation collected from pathway and interaction resources:
Binding partners, no direction known: Abl1 [DOMINO, SPIKE; PMID 17474147]